MapMan bin: Protein modification > phosphorylation > CMGC protein kinase superfamily > protein kinase (STN)
Species: Medicago truncatula
Database: MapMan bin assignment (PLAZA 5.0)
Identifier: 18.4.3.8
Parent bin: Protein modification > phosphorylation > CMGC protein kinase superfamily

Genes assigned to this bin (3):
- Medtr5g053450
- Medtr7g073530
- Medtr8g005720
